GABAergic synapse - Rhinolophus hipposideros (lesser horseshoe bat)
KEGG pathway rhii04727
Organism: Rhinolophus hipposideros (lesser horseshoe bat) (Eukaryotes > Animals > Mammals > Chiroptera)
Projected from a reference pathway through KEGG orthologs, so not all of it need apply to this organism.
Only part of this genome's gene assignments is listed here.
Class: Organismal Systems > Nervous system

[Interactions and regulation (reference wiring, genes placed by orthology)]
GNB5 group (GNB5, GNG11, GNG12, GNG14, LOC308488620, LOC308506220, LOC308507206) inhibits ADCY1 group (ADCY1, ADCY2, ADCY3, ADCY4, ADCY5) and CACNA1B.
ADCY1 group activates 3',5'-Cyclic AMP.
3',5'-Cyclic AMP activates PRKACB/PRKACA.
GABARAP group (GABARAP, GABARAPL2, GABARAPL1, LOC308505896) binds GABRA6 group (GABRA6, GABRA1, GABRA5, GABRA3, GABRA4, GABRB2, GABRB3, GABRB1, GABRD, GABRE, GABRG2, GABRG3, GABRG1, GABRP, GABRQ).
4-Aminobutanoate activates GABRA6 group.
GNB5 group inhibits CACNA1B group (CACNA1B, CACNA1C, CACNA1D, CACNA1S).

[Genes]
GAD1 (308499271): glutamate decarboxylase [K01580; EC 4.1.1.15]
GAD2 (308502263): glutamate decarboxylase [K01580; EC 4.1.1.15]
PRKCA (308488212): classical protein kinase C alpha type [K02677; EC 2.7.11.13]
PRKACB (308500581): protein kinase A [K04345; EC 2.7.11.11]
PRKACA (308509116): protein kinase A [K04345; EC 2.7.11.11]
GNG12 (308500485): guanine nucleotide-binding protein G(I)/G(S)/G(O) subunit gamma-12 [K04347]
GNG14 (308509632): guanine nucleotide-binding protein G(I)/G(S)/G(O) subunit gamma-12 [K04347]
GNB5 (308497782): guanine nucleotide-binding protein subunit beta-5 [K04539]
LOC308488620 (308488620): guanine nucleotide-binding protein G(I)/G(S)/G(O) subunit gamma-5 [K04542]
LOC308506220 (308506220): guanine nucleotide-binding protein G(I)/G(S)/G(O) subunit gamma-5 [K04542]
LOC308507206 (308507206): guanine nucleotide-binding protein G(I)/G(S)/G(O) subunit gamma-5 [K04542]
GNG11 (308510369): guanine nucleotide-binding protein G(I)/G(S)/G(O) subunit gamma-11 [K04546]
CACNA1B (308505333): voltage-dependent calcium channel N type alpha-1B [K04849]
CACNA1C (308501977): voltage-dependent calcium channel L type alpha-1C [K04850]
CACNA1D (308507715): voltage-dependent calcium channel L type alpha-1D [K04851]
CACNA1S (308493141): voltage-dependent calcium channel L type alpha-1S [K04857]
GABRA6 (308491518): gamma-aminobutyric acid receptor subunit alpha [K05175]
GABRA1 (308491914): gamma-aminobutyric acid receptor subunit alpha [K05175]
GABRA5 (308494164): gamma-aminobutyric acid receptor subunit alpha [K05175]
GABRA3 (308494954): gamma-aminobutyric acid receptor subunit alpha [K05175]
GABRA4 (308503188): gamma-aminobutyric acid receptor subunit alpha [K05175]
GABRB2 (308491912): gamma-aminobutyric acid receptor subunit beta [K05181]
GABRB3 (308494027): gamma-aminobutyric acid receptor subunit beta [K05181]
GABRB1 (308499373): gamma-aminobutyric acid receptor subunit beta [K05181]
GABRD (308501036): gamma-aminobutyric acid receptor subunit delta [K05184]
GABRE (308494589): gamma-aminobutyric acid receptor subunit epsilon [K05185]
GABRG2 (308491915): gamma-aminobutyric acid receptor subunit gamma [K05186]
GABRG3 (308493968): gamma-aminobutyric acid receptor subunit gamma [K05186]
GABRG1 (308496781): gamma-aminobutyric acid receptor subunit gamma [K05186]
GABRP (308491897): gamma-aminobutyric acid receptor subunit pi [K05189]
GABRQ (308494754): gamma-aminobutyric acid receptor subunit theta [K05192]
SRC (308490806): tyrosine-protein kinase Src [K05704; EC 2.7.10.2]
ADCY1 (308510581): adenylate cyclase 1 [K08041; EC 4.6.1.1]
ADCY2 (308500075): adenylate cyclase 2 [K08042; EC 4.6.1.1]
ADCY3 (308506087): adenylate cyclase 3 [K08043; EC 4.6.1.1]
ADCY4 (308497683): adenylate cyclase 4 [K08044; EC 4.6.1.1]
ADCY5 (308487676): adenylate cyclase 5 [K08045; EC 4.6.1.1]
GABARAP (308488110): GABA(A) receptor-associated protein [K08341]
GABARAPL2 (308490535): GABA(A) receptor-associated protein [K08341]
GABARAPL1 (308502915): GABA(A) receptor-associated protein [K08341]
LOC308505896 (308505896): GABA(A) receptor-associated protein [K08341]
SLC32A1 (308491315): solute carrier family 32 (vesicular inhibitory amino acid transporter) [K15015]
PRKCB (308493456): classical protein kinase C beta type [K19662; EC 2.7.11.13]
PRKCG (308490169): classical protein kinase C gamma type [K19663; EC 2.7.11.13]
